CDP-diacylglycerol biosynthesis in Modicisalibacter xianhensis

Class: Phospholipid metabolism. Proteins placed by automatic annotation (unreviewed entries).

Sub-pathway: CDP-diacylglycerol from sn-glycerol 3-phosphate
Step 1 of 3: glycerol-3-phosphate 1-O-acyltransferase (EC 2.3.1.15). Genes: plsB (SAMN04487959_112103, A0A1I3DZ30)
  sn-glycerol 3-phosphate + an acyl-CoA = a 1-acyl-sn-glycero-3-phosphate + CoA [RHEA:15325]
Step 3 of 3: phosphatidate cytidylyltransferase (EC 2.7.7.41). Genes: SAMN04487959_10523 (A0A1I3AMF3), SAMN04487959_11348 (A0A1I3E9W2)
  a 1,2-diacyl-sn-glycero-3-phosphate + CTP + H(+) = a CDP-1,2-diacyl-sn-glycerol + diphosphate [RHEA:16229]
